Pathway: Degradation of flavonoids - Clostridium ljungdahlii
KEGG pathway clj00946
Organism: Clostridium ljungdahlii (Prokaryotes > Bacteria > Clostridia > Clostridium)
Genes are placed on KEGG's reference pathway by orthology. The organism may not use every step.
Class: Metabolism > Biosynthesis of other secondary metabolites

[Flavone degradation, luteolin/apigenin => DHCA/phloretate (module M00967, complete in this genome)]
Step 1: Luteolin <=> Eriodictyol (R13069). Catalysed by flavone/flavonol reductase: CLJU_c30220.
Step 2: Eriodictyol => 3-Hydroxyphloretin. Eriodictyol + NADH + H+ <=> 3-Hydroxyphloretin + NAD+ (R13072). Catalysed by flavanone/flavanol-cleaving reductase: CLJU_c38590, CLJU_c16160.
Step 3: 3-Hydroxyphloretin => 3,4-Dihydroxyphenylpropanoate + Phloroglucinol. 3-Hydroxyphloretin + H2O <=> 3,4-Dihydroxyphenylpropanoate + Phloroglucinol (R13082, EC 3.7.1.4). Catalysed by phloretin hydrolase: CLJU_c30240.
Step 4: New starting compound: Apigenin <=> Naringenin (R13066). Catalysed by flavone/flavonol reductase: CLJU_c30220.
Step 5: Naringenin => Phloretin. Naringenin + NADH + H+ <=> Phloretin + NAD+ (R13073). Catalysed by flavanone/flavanol-cleaving reductase: CLJU_c38590, CLJU_c16160.
Step 6: Phloretin => Phloretate + Phloroglucinol. Phloretin + H2O <=> Phloretate + Phloroglucinol (R02901, EC 3.7.1.4). Catalysed by phloretin hydrolase: CLJU_c30240.

[Further reactions]
* Quercetin <=> Taxifolin (R13067). Catalysed by flavone/flavonol reductase: CLJU_c30220.
* Kaempferol <=> Dihydrokaempferol (R13068). Catalysed by flavone/flavonol reductase: CLJU_c30220.

[Modules complete in this genome]
* Flavone degradation, luteolin/apigenin => DHCA/phloretate (M00967)
